Degradation of flavonoids - Streptomyces koelreuteriae
KEGG pathway skg00946
Organism: Streptomyces koelreuteriae (Prokaryotes > Bacteria > Actinomycetota > Streptomyces)
Derived from the reference map by orthology, which does not show that the pathway is active here.
Class: Metabolism > Biosynthesis of other secondary metabolites

## Reactions
Daidzin => Daidzein. Daidzin + H2O <=> Daidzein + beta-D-Glucose (R13051, EC 3.2.1.21). Catalysed by beta-glucosidase: KJK29_07265, KJK29_09235, KJK29_26665, KJK29_32840; beta-glucosidase: KJK29_00265, KJK29_24005, KJK29_25805.
Genistin => Genistein. Genistin + H2O <=> Genistein + beta-D-Glucose (R13052, EC 3.2.1.21). Catalysed by beta-glucosidase: KJK29_07265, KJK29_09235, KJK29_26665, KJK29_32840; beta-glucosidase: KJK29_00265, KJK29_24005, KJK29_25805.
Rutin => Isoquercitrin. Rutin + H2O <=> Isoquercitrin + beta-L-Rhamnose (R13063, EC 3.2.1.40). Catalysed by alpha-L-rhamnosidase: KJK29_34225.
Isoquercitrin => Quercetin. Isoquercitrin + H2O <=> Quercetin + beta-D-Glucose (R13065, EC 3.2.1.21). Catalysed by beta-glucosidase: KJK29_07265, KJK29_09235, KJK29_26665, KJK29_32840; beta-glucosidase: KJK29_00265, KJK29_24005, KJK29_25805.
Naringin => Naringenin 7-O-beta-D-glucoside. Naringin + H2O <=> Naringenin 7-O-beta-D-glucoside + beta-L-Rhamnose (R13064, EC 3.2.1.40). Catalysed by alpha-L-rhamnosidase: KJK29_34225.
Naringenin 7-O-beta-D-glucoside => Naringenin. Naringenin 7-O-beta-D-glucoside + H2O <=> Naringenin + beta-D-Glucose (R13081, EC 3.2.1.21). Catalysed by beta-glucosidase: KJK29_07265, KJK29_09235, KJK29_26665, KJK29_32840; beta-glucosidase: KJK29_00265, KJK29_24005, KJK29_25805.
